Organism: Zea mays
Source: MapMan bin assignment (MapMan store resource 537)

Genes assigned to this bin (4):
grmzm5g806488, grmzm5g844628, p12339, q6r9d1

MapMan bin: Protein biosynthesis > organelle machinery > plastidial ribosome biogenesis > small ribosomal subunit proteome > component uS7c
Identifier: 17.6.2.3.7
Parent bin: Protein biosynthesis > organelle machinery > plastidial ribosome biogenesis > small ribosomal subunit proteome
